Organism: Apibacter mensalis. Proteins placed by automatic annotation (unreviewed entries).

Member: molybdopterin molybdotransferase (EC 2.10.1.1). Genes: Ga0061079_11531 (A0A0X8XY98)
  adenylyl-molybdopterin + molybdate = Mo-molybdopterin + AMP + H(+) [RHEA:35047]
Member: GTP 3',8-cyclase (EC 4.1.99.22). Genes: Ga0061079_11530 (A0A0X3ARV6)
  GTP + AH2 + S-adenosyl-L-methionine = (8S)-3',8-cyclo-7,8-dihydroguanosine 5'-triphosphate + 5'-deoxyadenosine + L-methionine + A + H(+) [RHEA:49576]
Other members. Genes: Ga0061079_11539 (A0A0X3AS78)

Pathway: molybdopterin biosynthesis (cofactor biosynthesis) in Apibacter mensalis.
